One subsystem of HepG2 (ecModels, cell_lines), a genome-scale metabolic model of Homo sapiens: 5 reactions and 7 genes.

1. HMR_8546
   (13E)-11alpha-hydroxy-9,15-dioxoprost-13-enoate + H+ + NADPH ⇌ NADP+ + prostaglandin E1  (cytosol)
   Genes: CBR1

2. HMR_8548, EC 2.3.2.2
   H2O + leukotriene C4 ⇌ glutamate + LTD4  (endoplasmic reticulum)
   Genes: GGT5 or GGT1 or GGT7

3. HMR_8549
   H2O + leukotriene F4 ⇌ glutamate + leukotriene E4  (cytosol)

4. HMR_8556, EC 1.14.14.1
   arachidonate + H+ + NADPH + O2 → 10-HETE + H2O + NADP+  (endoplasmic reticulum)
   Genes: CYP4F12

5. HMR_8560, EC 5.3.99.3
   prostaglandin E2 ⇌ prostaglandin H2  (endoplasmic reticulum)
   Genes: PTGES3 or PTGES2

Subsystem: Eicosanoid metabolism